Organism: Zea mays CML277
Source: MaizeGDB_E2P2_CML277 E2P2 pathway table (computationally predicted pathway/genome database)

Reaction steps:
1. a palmitoyl-[acp] + malonyl-CoA + H+ => a 3-oxooctadecanoyl-[acp] + CO2 + coenzyme A (EC 2.3.1.41)
   enzyme: beta-ketoacyl-[acyl-carrier-protein] synthase I, encoded by Zm00024ab240310, Zm00024ab283900, Zm00024ab317460, Zm00024ab382000
2. a 3-oxooctadecanoyl-[acp] + NADPH + H+ => a (3R)-3-hydroxyoctadecanoyl-[acp] + NADP+ (EC 1.1.1.100)
   no enzyme is linked to this step in the database
3. a (3R)-3-hydroxyoctadecanoyl-[acp] => a (2E)-octadec-2-enoyl-[acp] + H2O (EC 4.2.1.59)
   no enzyme is linked to this step in the database
4. a (2E)-octadec-2-enoyl-[acp] + NADH + H+ => a stearoyl-[acp] + NAD+ (EC 1.3.1.9)
   enzyme: enoyl-[acyl-carrier-protein] reductase (NADH), encoded by Zm00024ab028760, Zm00024ab034270, Zm00024ab052480, Zm00024ab179150, Zm00024ab314820
5. a stearoyl-[acp] + H2O => stearate + a soluble [acyl-carrier protein] + H+ (EC 3.1.2.14)
   enzyme: oleoyl-[acyl-carrier-protein] hydrolase, encoded by Zm00024ab023600, Zm00024ab023610, Zm00024ab096390, Zm00024ab103940, Zm00024ab275450, Zm00024ab282230, Zm00024ab317460, Zm00024ab324420, Zm00024ab366330, Zm00024ab385570, Zm00024ab394060, Zm00024ab443800, Zm00024ab443820
6. stearate + coenzyme A + ATP => stearoyl-CoA + AMP + diphosphate (EC 6.2.1.3)
   enzyme: long-chain-fatty-acid--CoA ligase, encoded by Zm00024ab041220, Zm00024ab084260, Zm00024ab095360, Zm00024ab120850, Zm00024ab134400, Zm00024ab140010, Zm00024ab154960, Zm00024ab159380, Zm00024ab160800, Zm00024ab185430, Zm00024ab199160, Zm00024ab199930, Zm00024ab204200, Zm00024ab205290, Zm00024ab223860, Zm00024ab231660, Zm00024ab384670, Zm00024ab402190, Zm00024ab413990, Zm00024ab417070, Zm00024ab421790, Zm00024ab426870, Zm00024ab444690

Genes (44): Zm00024ab240310, Zm00024ab283900, Zm00024ab317460, Zm00024ab382000, Zm00024ab028760, Zm00024ab034270, Zm00024ab052480, Zm00024ab179150, Zm00024ab314820, Zm00024ab023600, Zm00024ab023610, Zm00024ab096390, Zm00024ab103940, Zm00024ab275450, Zm00024ab282230, Zm00024ab324420, Zm00024ab366330, Zm00024ab385570, Zm00024ab394060, Zm00024ab443800, Zm00024ab443820, Zm00024ab041220, Zm00024ab084260, Zm00024ab095360, Zm00024ab120850, Zm00024ab134400, Zm00024ab140010, Zm00024ab154960, Zm00024ab159380, Zm00024ab160800, Zm00024ab185430, Zm00024ab199160, Zm00024ab199930, Zm00024ab204200, Zm00024ab205290, Zm00024ab223860, Zm00024ab231660, Zm00024ab384670, Zm00024ab402190, Zm00024ab413990, Zm00024ab417070, Zm00024ab421790, Zm00024ab426870, Zm00024ab444690

The pathway described above is: stearate biosynthesis II (bacteria and plants)

Identifier: PWY-5989
Synonyms: stearic acid biosynthesis
Pathway class: Stearate Biosynthesis
Linked pathways: a palmitoyl-[acp] -> palmitate biosynthesis II (bacteria and plants); palmitate -> palmitate biosynthesis II (bacteria and plants)
Evidence in the reference record: computational

Summary (from the reference record of this pathway):
Stearate is a saturated fatty acid that occurs in many animal and vegetable fats and oils. It is an important constituent of milk fats, lard, and cocoa and shea butters. Stearate was first described by Michel Eugene Chevreul in 1823, and its name comes from Greek for "hard fat", reflecting the fact that stearate forms a waxy solid. In plants elongation to stearate appears to continue via [acp]-bound intermediates, and stearoyl-[acp] has been detected in many species [PMID 4831331]. The elongation from palmitoyl-[acp] to stearoyl-[acp] is catalyzed by KASII (beta-ketoacyl-[acp] synthase II). Stearoyl-[acp] can be hydrolyzed by acyl-ACP thioesterase enzymes, in which case the free fatty acids are exported to the cytosol [PMID 7734968]. A second route involves acyl-ACP desaturase enzymes, which introduce a double bond in the 9 position of stearoyl-[acp] to generate oleoyl-[acp] (see oleate biosynthesis I (plants)). Since the activity of the desaturase enzymes is often very high, oleate is often the main product of intraplastidial fatty acid synthesis [PMID 8652653].
